# A6JCR3
Organism: Rattus norvegicus (translated from human by orthology)
Evidence: text mining, prediction, high-throughput screens or automatic expansion of pathway diagrams; not curated as such by hand
Identifier: A6JCR3

Text-mined or predicted regulation:
1. Atf2 (Cyclic AMP-dependent transcription factor ATF-2) represses transcription of A6JCR3 [TRRUST, DoRothEA confidence D; PMID 18397884]
2. Nr5a1 (Steroidogenic factor 1) induces transcription of A6JCR3 [ExTRI; PMID 15767781]
3. Tfap2a induces transcription of A6JCR3 [ExTRI; PMID 7745611]
4. Transcription factors without a cited paper, each regulates transcription of A6JCR3: A0A8I5ZMQ8, Egr1, Hnf4a [PAZAR, DoRothEA confidence D]